A KEGG organism pathway
Organism: Carnobacterium antarcticum (Prokaryotes > Bacteria > Bacilli > Carnobacterium)
Genes are placed on KEGG's reference pathway by orthology. The organism may not use every step.

[Reaction sequence 1]
(1) L-Aspartate => 4-Phospho-L-aspartate. ATP + L-Aspartate <=> ADP + 4-Phospho-L-aspartate (R00480, EC 2.7.2.4). Catalysed by aspartate kinase: NY10_1122.
(2) 4-Phospho-L-aspartate => L-Aspartate 4-semialdehyde. L-Aspartate 4-semialdehyde + Orthophosphate + NADP+ <=> 4-Phospho-L-aspartate + NADPH + H+ (R02291, EC 1.2.1.11). Catalysed by aspartate-semialdehyde dehydrogenase: NY10_288.
(3) L-Aspartate 4-semialdehyde => (2S,4S)-4-Hydroxy-2,3,4,5-tetrahydrodipicolinate. L-Aspartate 4-semialdehyde + Pyruvate <=> (2S,4S)-4-Hydroxy-2,3,4,5-tetrahydrodipicolinate + H2O (R10147, EC 4.3.3.7). Catalysed by 4-hydroxy-tetrahydrodipicolinate synthase: NY10_289.
(4) (2S,4S)-4-Hydroxy-2,3,4,5-tetrahydrodipicolinate => 2,3,4,5-Tetrahydrodipicolinate. 2,3,4,5-Tetrahydrodipicolinate + NAD+ + H2O <=> (2S,4S)-4-Hydroxy-2,3,4,5-tetrahydrodipicolinate + NADH + H+ (R04198, EC 1.17.1.8). Catalysed by 4-hydroxy-tetrahydrodipicolinate reductase: NY10_385. Alternatively: 2,3,4,5-Tetrahydrodipicolinate + NADP+ + H2O <=> (2S,4S)-4-Hydroxy-2,3,4,5-tetrahydrodipicolinate + NADPH + H+ (R04199, EC 1.17.1.8). Catalysed by 4-hydroxy-tetrahydrodipicolinate reductase: NY10_385.
(5) 2,3,4,5-Tetrahydrodipicolinate => L-2-Amino-6-oxoheptanedioate. L-2-Amino-6-oxoheptanedioate <=> 2,3,4,5-Tetrahydrodipicolinate + H2O (R04336). Non-enzymatic.
(6) L-2-Amino-6-oxoheptanedioate <=> meso-2,6-Diaminoheptanedioate. meso-2,6-Diaminoheptanedioate + NADP+ + H2O <=> L-2-Amino-6-oxoheptanedioate + Ammonia + NADPH + H+ (R02755, EC 1.4.1.16). Catalysed by diaminopimelate dehydrogenase: NY10_629.
(7) meso-2,6-Diaminoheptanedioate => L-Lysine. meso-2,6-Diaminoheptanedioate <=> L-Lysine + CO2 (R00451, EC 4.1.1.20). Catalysed by diaminopimelate decarboxylase: NY10_367.

[Further reactions]
N-Acetyl-L-2-amino-6-oxopimelate => N6-Acetyl-LL-2,6-diaminoheptanedioate. N6-Acetyl-LL-2,6-diaminoheptanedioate + 2-Oxoglutarate <=> N-Acetyl-L-2-amino-6-oxopimelate + L-Glutamate (R04467, EC 2.6.1.-). Catalysed by aminotransferase: NY10_557.
N-Succinyl-LL-2,6-diaminoheptanedioate => LL-2,6-Diaminoheptanedioate. N-Succinyl-LL-2,6-diaminoheptanedioate + H2O <=> Succinate + LL-2,6-Diaminoheptanedioate (R02734, EC 3.5.1.18). Catalysed by succinyl-diaminopimelate desuccinylase: NY10_1857, NY10_2023.
meso-2,6-Diaminoheptanedioate => UDP-N-acetylmuramoyl-L-alanyl-gamma-D-glutamyl-meso-2,6-diaminopimelate. ATP + UDP-N-acetylmuramoyl-L-alanyl-D-glutamate + meso-2,6-Diaminoheptanedioate <=> ADP + Orthophosphate + UDP-N-acetylmuramoyl-L-alanyl-gamma-D-glutamyl-meso-2,6-diaminopimelate (R02788, EC 6.3.2.13). Catalysed by UDP-N-acetylmuramoyl-L-alanyl-D-glutamate--2,6-diaminopimelate ligase: NY10_162.
UDP-N-acetylmuramoyl-L-alanyl-gamma-D-glutamyl-meso-2,6-diaminopimelate => UDP-N-acetylmuramoyl-L-alanyl-D-glutamyl-6-carboxy-L-lysyl-D-alanyl-D-alanine. ATP + UDP-N-acetylmuramoyl-L-alanyl-gamma-D-glutamyl-meso-2,6-diaminopimelate + D-Alanyl-D-alanine <=> ADP + Orthophosphate + UDP-N-acetylmuramoyl-L-alanyl-D-glutamyl-6-carboxy-L-lysyl-D-alanyl-D-alanine (R04617, EC 6.3.2.10). Catalysed by UDP-N-acetylmuramoyl-tripeptide--D-alanyl-D-alanine ligase: NY10_2009.
L-Homoserine <=> L-Aspartate 4-semialdehyde. L-Homoserine + NAD+ <=> L-Aspartate 4-semialdehyde + NADH + H+ (R01773, EC 1.1.1.3). Catalysed by homoserine dehydrogenase: NY10_72.
L-Homoserine <=> L-Aspartate 4-semialdehyde. L-Homoserine + NADP+ <=> L-Aspartate 4-semialdehyde + NADPH + H+ (R01775, EC 1.1.1.3). Catalysed by homoserine dehydrogenase: NY10_72.

The pathway described above: Lysine biosynthesis - Carnobacterium antarcticum
KEGG pathway carc00300
Class: Metabolism > Amino acid metabolism

[Modules complete in this genome]
Lysine biosynthesis, DAP dehydrogenase pathway, aspartate => lysine (M00526)
